Organism: Pseudomyxococcus hansupus. Proteins placed by automatic annotation (unreviewed entries).

Member: preQ1 synthase (EC 1.7.1.13). Genes: queF (A176_000580, A0A0H4WQ07)
  7-aminomethyl-7-carbaguanine + 2 NADP(+) = 7-cyano-7-carbaguanine + 2 NADPH + 3 H(+) [RHEA:13409]
Member: tRNA-guanosine(34) preQ1 transglycosylase (EC 2.4.2.29). Genes: tgt (A176_002303, A0A0H4WPG0), tgt (A176_002200, A0A0H4WUL8)
  7-aminomethyl-7-carbaguanine + guanosine(34) in tRNA = 7-aminomethyl-7-carbaguanosine(34) in tRNA + guanine [RHEA:24104]
Member: S-adenosylmethionine:tRNA ribosyltransferase-isomerase (EC 2.4.99.17). Genes: queA (A176_002199, A0A0H4XBI8)
  7-aminomethyl-7-carbaguanosine(34) in tRNA + S-adenosyl-L-methionine = epoxyqueuosine(34) in tRNA + adenine + L-methionine + 2 H(+) [RHEA:32155]

Pathway: tRNA-queuosine biosynthesis (trna modification) in Pseudomyxococcus hansupus.
